Pathway: Vitamin B6 metabolism - Bacillus haikouensis
KEGG pathway bhai00750
Organism: Bacillus haikouensis (Prokaryotes > Bacteria > Bacilli > Bacillus)
Genes are placed on KEGG's reference pathway by orthology. The organism may not use every step.
Class: Metabolism > Metabolism of cofactors and vitamins

Reactions
* 2-Oxo-3-hydroxy-4-phosphobutanoate <=> O-Phospho-4-hydroxy-L-threonine. O-Phospho-4-hydroxy-L-threonine + 2-Oxoglutarate <=> 2-Oxo-3-hydroxy-4-phosphobutanoate + L-Glutamate (R05085, EC 2.6.1.52). Catalysed by phosphoserine aminotransferase: serC (KJK41_19110).
* D-Ribose 5-phosphate + D-Glyceraldehyde 3-phosphate + L-Glutamine => Pyridoxal phosphate. D-Ribose 5-phosphate + D-Glyceraldehyde 3-phosphate + L-Glutamine <=> Pyridoxal phosphate + L-Glutamate + 3 H2O + Orthophosphate (R10089, EC 4.3.3.6). Catalysed by pyridoxal 5'-phosphate synthase pdxS subunit: pdxS (KJK41_00090); pyridoxal 5'-phosphate synthase pdxT subunit: pdxT (KJK41_00095).
* O-Phospho-4-hydroxy-L-threonine => 4-Hydroxy-L-threonine. O-Phospho-4-hydroxy-L-threonine + H2O <=> 4-Hydroxy-L-threonine + Orthophosphate (R05086, EC 4.2.3.1). Catalysed by threonine synthase: KJK41_02405.
* Pyridoxal => Pyridoxal phosphate. ATP + Pyridoxal <=> ADP + Pyridoxal phosphate (R00174, EC 2.7.1.35). Catalysed by pyridoxine kinase: pdxK (KJK41_21180).
* Pyridoxine => Pyridoxine phosphate. ATP + Pyridoxine <=> ADP + Pyridoxine phosphate (R01909, EC 2.7.1.35). Catalysed by pyridoxine kinase: pdxK.
* Pyridoxamine => Pyridoxamine phosphate. ATP + Pyridoxamine <=> ADP + Pyridoxamine phosphate (R02493, EC 2.7.1.35). Catalysed by pyridoxine kinase: pdxK.

Modules complete in this genome
* Pyridoxal phosphate biosynthesis, R5P + glyceraldehyde-3P + glutamine => pyridoxal-P (M00916)
